# Other glycan degradation - Drosophila miranda
KEGG pathway dmn00511
Organism: Drosophila miranda (Eukaryotes > Animals > Insects > Diptera)
Projected from a reference pathway through KEGG orthologs, so not all of it need apply to this organism.
Class: Metabolism > Glycan biosynthesis and metabolism

[Genes]
108155421: beta-galactosidase isoform X2 [K12309; EC 3.2.1.23]
108163517: beta-galactosidase isoform X1 [K12309; EC 3.2.1.23]
Hexo1 (108152359): chitooligosaccharidolytic beta-N-acetylglucosaminidase [K12373; EC 3.2.1.52]
Hexo2 (108164402): chitooligosaccharidolytic beta-N-acetylglucosaminidase isoform X2 [K12373; EC 3.2.1.52]
108165174: chitooligosaccharidolytic beta-N-acetylglucosaminidase-like [K12373; EC 3.2.1.52]
108157600: hexosaminidase D isoform X2 [K14459; EC 3.2.1.52]
108159230: probable beta-hexosaminidase fdl isoform X1 [K20730; EC 3.2.1.52]
117185865: probable beta-hexosaminidase fdl isoform X1 [K20730; EC 3.2.1.52]
alpha-Man-IIb (108154119): alpha-mannosidase 2x isoform X2 [K01191; EC 3.2.1.24]
LManV (108161224): lysosomal alpha-mannosidase [K12311; EC 3.2.1.24]
LManII (108162999): lysosomal alpha-mannosidase isoform X1 [K12311; EC 3.2.1.24]
108164025: lysosomal alpha-mannosidase-like isoform X1 [K12311; EC 3.2.1.24]
LManIV (108164026): lysosomal alpha-mannosidase [K12311; EC 3.2.1.24]
LManVI (108164041): lysosomal alpha-mannosidase [K12311; EC 3.2.1.24]
LManI (108164109): lysosomal alpha-mannosidase isoform X2 [K12311; EC 3.2.1.24]
108156278: beta-mannosidase-like [K01192; EC 3.2.1.25]
beta-Man (108156939): beta-mannosidase [K01192; EC 3.2.1.25]
ENGase (108164537): cytosolic endo-beta-N-acetylglucosaminidase [K01227; EC 3.2.1.96]
Fuca (108151993): putative alpha-L-fucosidase [K01206; EC 3.2.1.51]
108158225: L-asparaginase-like protein GA18140 [K01444; EC 3.5.1.26]
108158805: putative N(4)-(beta-N-acetylglucosaminyl)-L-asparaginase GL17147 [K01444; EC 3.5.1.26]
117192974: L-asparaginase-like protein GL17509 [K01444; EC 3.5.1.26]
108156512: lysosomal acid glucosylceramidase [K01201; EC 3.2.1.45]
108156513: lysosomal acid glucosylceramidase [K01201; EC 3.2.1.45]
108161673: non-lysosomal glucosylceramidase isoform X1 [K17108; EC 3.2.1.45]
